MapMan bin: Protein homeostasis > ubiquitin-proteasome system > ubiquitin-fold protein conjugation > RUB/NEDD8 conjugation (neddylation) > RUB ligase E3 activities
Species: Beta vulgaris subsp. vulgaris
Database: MapMan bin assignment (MapMan store resource 534)
Identifier: 19.2.2.3.4
Parent bin: Protein homeostasis > ubiquitin-proteasome system > ubiquitin-fold protein conjugation > RUB/NEDD8 conjugation (neddylation)
Child terms with annotated genes: Protein homeostasis > ubiquitin-proteasome system > ubiquitin-fold protein conjugation > RUB/NEDD8 conjugation (neddylation) > RUB ligase E3 activities > RUB ligase E3 protein (RBX1) (2); Protein homeostasis > ubiquitin-proteasome system > ubiquitin-fold protein conjugation > RUB/NEDD8 conjugation (neddylation) > RUB ligase E3 activities > RUB ligase E3 protein (DCN1) (1)

Protein homeostasis > ubiquitin-proteasome system > ubiquitin-fold protein conjugation > RUB/NEDD8 conjugation (neddylation) > RUB ligase E3 activities > RUB ligase E3 protein (RBX1) (2):
bv7_169890_tyry, bv_001380_sstk

Protein homeostasis > ubiquitin-proteasome system > ubiquitin-fold protein conjugation > RUB/NEDD8 conjugation (neddylation) > RUB ligase E3 activities > RUB ligase E3 protein (DCN1) (1):
- bv2_047800_tqqq
